Protein modification > lipidation > N-terminal myristoylation
Triticum turgidum, MapMan bin assignment (PLAZA 5.0)

Identifier: 18.3.1
Parent bin: Protein modification > lipidation
Child terms with annotated genes: Protein modification > lipidation > N-terminal myristoylation > N-myristoyltransferase (2)

Protein modification > lipidation > N-terminal myristoylation > N-myristoyltransferase (2):
TRITD3Av1G168760, TRITD3Bv1G146800
